Organism: Apibacter mensalis. Proteins placed by automatic annotation (unreviewed entries).

Sub-pathway: CDP-diacylglycerol from sn-glycerol 3-phosphate
Step 3 of 3: phosphatidate cytidylyltransferase (EC 2.7.7.41). Genes: Ga0061079_10887 (A0A0X3AQE3)
  a 1,2-diacyl-sn-glycero-3-phosphate + CTP + H(+) = a CDP-1,2-diacyl-sn-glycerol + diphosphate [RHEA:16229]

Pathway: CDP-diacylglycerol biosynthesis (phospholipid metabolism) in Apibacter mensalis.
